Organism: Magnolia biondii
Source: MapMan bin assignment (PLAZA 5.0)

Genes assigned to this bin (1):
- MBI06_g43013_MAGBIO

MapMan bin: Chromatin organisation > histone chaperone activities > CAF1 histone chaperone complex > component CAF1b/FAS2
Identifier: 12.2.1.2
Parent bin: Chromatin organisation > histone chaperone activities > CAF1 histone chaperone complex
